A KEGG organism pathway
Organism: Salinimonas iocasae (Prokaryotes > Bacteria > other Gammaproteobacteria > Salinimonas)
Projected from a reference pathway through KEGG orthologs, so not all of it need apply to this organism.

Reactions:
  Trinitrotoluene => 4-Hydroxylamino-2,6-dinitrotoluene. Trinitrotoluene + 2 NADPH + 2 H+ <=> 4-Hydroxylamino-2,6-dinitrotoluene + 2 NADP+ + H2O (R08014, EC 1.-.-.-). Catalysed by N-ethylmaleimide reductase: FBQ74_06455.
  Trinitrotoluene => 4-Hydroxylamino-2,6-dinitrotoluene. Trinitrotoluene + 2 NADH + 2 H+ <=> 4-Hydroxylamino-2,6-dinitrotoluene + 2 NAD+ + H2O (R08017, EC 1.-.-.-). Catalysed by N-ethylmaleimide reductase: FBQ74_06455.
  Trinitrotoluene => 2-Hydroxylamino-4,6-dinitrotoluene. Trinitrotoluene + 2 NADH + 2 H+ <=> 2-Hydroxylamino-4,6-dinitrotoluene + 2 NAD+ + H2O (R08042, EC 1.-.-.-). Catalysed by N-ethylmaleimide reductase: FBQ74_06455.

This pathway is Nitrotoluene degradation - Salinimonas iocasae.
KEGG pathway salk00633
Class: Metabolism > Xenobiotics biodegradation and metabolism
